MapMan bin: RNA biosynthesis > RNA polymerase III-dependent transcription > TFIIIc transcription factor complex > promotor-binding component TFC3
Species: Cucumis sativus L.
Database: MapMan bin assignment (PLAZA 5.0)
Identifier: 15.4.4.3
Parent bin: RNA biosynthesis > RNA polymerase III-dependent transcription > TFIIIc transcription factor complex

Genes assigned to this bin (1):
- CsaV3_3G015990
